A KEGG organism pathway
Organism: Thiocapsa sp. M50B4 (Prokaryotes > Bacteria > other Gammaproteobacteria > Thiocapsa)
Derived from the reference map by orthology, which does not show that the pathway is active here.

[Reaction sequence 1 (genes listed for only part of it)]
Step 1: Acetyl-CoA + Oxaloacetate <=> Citrate. Citrate + CoA <=> Acetyl-CoA + H2O + Oxaloacetate (R00351, EC 2.3.3.1, 2.3.3.5). Catalysed by citrate synthase: KFB96_11515, KFB96_16640; 2-methylcitrate synthase: prpC (KFB96_19975).
Step 2: Citrate <=> cis-Aconitate. Reaction R01325. No gene is listed for this step.
Step 3: cis-Aconitate <=> Isocitrate. Reaction R01900. No gene is listed for this step.
Step 4: Isocitrate => Glyoxylate. Isocitrate <=> Succinate + Glyoxylate (R00479, EC 4.1.3.1). Catalysed by isocitrate/methylisocitrate lyase: aceA (KFB96_12415).
Step 5: Acetyl-CoA + Glyoxylate <=> (S)-Malate. (S)-Malate + CoA <=> Acetyl-CoA + H2O + Glyoxylate (R00472, EC 2.3.3.9). Catalysed by malate synthase: KFB96_11135.
Step 6: (S)-Malate <=> Oxaloacetate. (S)-Malate + NAD+ <=> Oxaloacetate + NADH + H+ (R00342, EC 1.1.1.37). Catalysed by malate dehydrogenase: mdh (KFB96_16635).

[Further reactions]
Acetyl-CoA => Acetoacetyl-CoA. 2 Acetyl-CoA <=> CoA + Acetoacetyl-CoA (R00238, EC 2.3.1.9). Catalysed by acetyl-CoA C-acetyltransferase: KFB96_18375.
Acetoacetyl-CoA => (R)-3-Hydroxybutanoyl-CoA. (R)-3-Hydroxybutanoyl-CoA + NADP+ <=> Acetoacetyl-CoA + NADPH + H+ (R01977, EC 1.1.1.36). Catalysed by acetoacetyl-CoA reductase: phbB (KFB96_18390).
D-Ribulose 1,5-bisphosphate => 2-Phosphoglycolate + 3-Phospho-D-glycerate. D-Ribulose 1,5-bisphosphate + Oxygen <=> 3-Phospho-D-glycerate + 2-Phosphoglycolate (R03140, EC 4.1.1.39). Catalysed by ribulose-bisphosphate carboxylase large chain: KFB96_08965, KFB96_13035, KFB96_21545; ribulose-bisphosphate carboxylase small chain: KFB96_08970, KFB96_21540.
2-Phosphoglycolate => Glycolate. 2-Phosphoglycolate + H2O <=> Glycolate + Orthophosphate (R01334, EC 3.1.3.18). Catalysed by phosphoglycolate phosphatase: KFB96_10500, KFB96_11885, KFB96_15715.
Glycolate + Oxygen <=> Glyoxylate + Hydrogen peroxide (R00475, EC 1.1.3.15). Catalysed by glycolate dehydrogenase FAD-linked subunit: KFB96_20425; glycolate dehydrogenase FAD-binding subunit: glcE (KFB96_13505); glycolate dehydrogenase iron-sulfur subunit: glcF (KFB96_13500), KFB96_15655.
Glycine => L-Serine. 5,10-Methylenetetrahydrofolate + Glycine + H2O <=> Tetrahydrofolate + L-Serine (R00945, EC 2.1.2.1). Catalysed by glycine hydroxymethyltransferase: KFB96_01820.
Glycine => Ammonia. Glycine + Tetrahydrofolate + NAD+ <=> 5,10-Methylenetetrahydrofolate + Ammonia + CO2 + NADH + H+ (R01221, EC 1.4.1.27). Catalysed by glycine cleavage system P protein (glycine dehydrogenase) subunit 1: gcvPA (KFB96_19705); dihydrolipoyl dehydrogenase: lpdA (KFB96_00925); glycine cleavage system H protein: gcvH (KFB96_19710).
Glycolate => Glyoxylate. Glycolate + Acceptor <=> Glyoxylate + Reduced acceptor (R00476, EC 1.1.99.14). Catalysed by glycolate dehydrogenase FAD-linked subunit: KFB96_20425; glycolate dehydrogenase FAD-binding subunit: glcE; glycolate dehydrogenase iron-sulfur subunit: glcF, KFB96_15655.
L-Glutamate => L-Glutamine. ATP + L-Glutamate + Ammonia <=> ADP + Orthophosphate + L-Glutamine (R00253, EC 6.3.1.2). Catalysed by glutamine synthetase: glnA (KFB96_16835).
D-Glycerate <=> 2-Hydroxy-3-oxopropanoate. D-Glycerate + NAD+ <=> 2-Hydroxy-3-oxopropanoate + NADH + H+ (R01745, EC 1.1.1.60). Catalysed by 2-hydroxy-3-oxopropionate reductase: KFB96_13495.
D-Glycerate <=> 2-Hydroxy-3-oxopropanoate. D-Glycerate + NADP+ <=> 2-Hydroxy-3-oxopropanoate + NADPH + H+ (R01747, EC 1.1.1.60). Catalysed by 2-hydroxy-3-oxopropionate reductase: KFB96_13495.
Acetate => Acetyl-CoA. ATP + Acetate + CoA <=> AMP + Diphosphate + Acetyl-CoA (R00235, EC 6.2.1.1). Catalysed by acetyl-CoA synthetase: acs (KFB96_12000).

This pathway is Glyoxylate and dicarboxylate metabolism - Thiocapsa sp. M50B4.
KEGG pathway thim00630
Class: Metabolism > Carbohydrate metabolism
